One subsystem of 13616 (GEMsforTrophicLevels), a genome-scale metabolic model of Monodelphis domestica: 25 reactions and 23 genes.

1. HMR_1440, EC 1.1.1.34
   2 H+ + HMG-CoA + 2 NADPH => (R)-mevalonate + CoA + 2 NADP+  (cytosol)
   Genes: HMGCR
   Evidence: PMID 10698924, 11108725, 12454262, 3745272, 3883347

2. HMR_1445, EC 2.7.1.36
   (R)-mevalonate + ATP => (R)-5-phosphomevalonate + ADP + H+  (cytosol)
   Genes: MVK
   Evidence: PMID 1377680, 14730012, 11108725, 11111075, 12121718, 17180682, 7904598

3. HMR_1448, EC 2.7.4.2
   (R)-5-diphosphomevalonate + ADP <=> (R)-5-phosphomevalonate + ATP  (cytosol)
   Genes: PMVK
   Evidence: PMID 16519518, 14729858, 10191291, 11108725, 12121718, 17180682, 8663599

4. HMR_1454, EC 5.3.3.2
   isopentenyl-pPP => dimethylallyl-PP  (cytosol)
   Genes: LOC100021550 or LOC100021613 or LOC100021638 or ENSMODG00000009148 or ENSMODG00000039051
   Evidence: PMID 8806705, 11108725, 12121718, 17180682

5. Farnesyl-Diphosphate:Farnesyl-Diphosphate Farnesyltransferase, EC 2.5.1.21
   PPi + presqualene-PP <=> 2 farnesyl-PP  (cytosol)
   Genes: FDFT1
   Evidence: PMID 10896663, 11108725, 1527001, 17180682, 7864626, 8509416

6. Presqualene-Diphosphate Diphosphate-Lyase (Reducing, Squalene-Forming), EC 2.5.1.21
   H+ + NADPH + presqualene-PP => NADP+ + PPi + squalene  (cytosol)
   Genes: FDFT1
   Evidence: PMID 10896663, 10449533, 1527001, 7864626, 8509416

7. HMR_1470, EC 1.14.13.132
   H+ + NADPH + O2 + squalene => H2O + NADP+ + squalene 2,3-oxide  (cytosol)
   Genes: SQLE
   Evidence: PMID 10666321, 10484604, 11108725, 7946524, 8993542

8. HMR_1473, EC 5.4.99.7
   squalene 2,3-oxide => lanosterol  (cytosol)
   Genes: LSS
   Evidence: PMID 8593458, 5918048, 10484604, 11108725, 7639730, 7946524, 8993542

9. Sterol 14Alpha-Demethylase, EC 1.14.13.70
   H+ + lanosterol + NADPH + O2 => 4,4-dimethyl-14alpha-hydroxymethyl-5alpha-cholesta-8,24-dien-3beta-ol + H2O + NADP+  (cytosol)
   Genes: CYP51A1 or ENSMODG00000050374

10. Sterol 14Alpha-Demethylase, EC 1.14.13.70
   4,4-dimethyl-14alpha-hydroxymethyl-5alpha-cholesta-8,24-dien-3beta-ol + H+ + NADPH + O2 => 4,4-dimethyl-14alpha-formyl-5alpha-cholesta-8,24-dien-3beta-ol + 2 H2O + NADP+  (cytosol)
   Genes: CYP51A1 or ENSMODG00000050374

11. Sterol 14Alpha-Demethylase, EC 1.14.13.70
   4,4-dimethyl-14alpha-formyl-5alpha-cholesta-8,24-dien-3beta-ol + NADPH + O2 => 4,4-dimethyl-5alpha-cholesta-8,14,24-trien-3beta-ol + formate + H2O + NADP+  (cytosol)
   Genes: CYP51A1 or ENSMODG00000050374
   Evidence: PMID 11111101

12. HMR_1484, EC 1.3.1.70
   4,4-dimethyl-5alpha-cholesta-8,14,24-trien-3beta-ol + H+ + NADPH => 14-demethyllanosterol + NADP+  (cytosol)
   Genes: LBR or TM7SF2
   Evidence: PMID 16784888, 11969204, 7946524

13. Methylsterol Monooxygenase, EC 1.14.13.72
   14-demethyllanosterol + H+ + NADPH + O2 => 4alpha-hydroxymethyl-4beta-methyl-5alpha-cholesta-8,24-dien-3beta-ol + H2O + NADP+  (cytosol)
   Genes: MSMO1 or FAXDC2

14. Methylsterol Monooxygenase, EC 1.14.13.72
   4alpha-hydroxymethyl-4beta-methyl-5alpha-cholesta-8,24-dien-3beta-ol + H+ + NADPH + O2 => 4alpha-formyl-4beta-methyl-5alpha-cholesta-8,24-dien-3beta-ol + 2 H2O + NADP+  (cytosol)
   Genes: MSMO1 or FAXDC2

15. Methylsterol Monooxygenase, EC 1.14.13.72
   4alpha-formyl-4beta-methyl-5alpha-cholesta-8,24-dien-3beta-ol + H+ + NADPH + O2 => 4alpha-carboxy-4beta-methyl-5alpha-cholesta-8,24-dien-3beta-ol + H2O + NADP+  (cytosol)
   Genes: MSMO1 or FAXDC2

16. 3Beta-Hydroxysteroid-4Alpha-Carboxylate 3-Dehydrogenase (Decarboxylating), EC 1.1.1.170
   4alpha-carboxy-4beta-methyl-5alpha-cholesta-8,24-dien-3beta-ol + NADP+ => 3-keto-4-methylzymosterol + CO2 + H+ + NADPH  (cytosol)
   Genes: ENSMODG00000005941 or ENSMODG00000011382 or ENSMODG00000016736
   Evidence: PMID 10369263, 11969204, 12837764, 14506130, 7946524

17. 3Beta-Hydroxysteroid 3-Dehydrogenase, EC 1.1.1.270
   3-keto-4-methylzymosterol + 3 H+ + NADP+ <=> 4alpha-methylzymosterol + NADPH  (cytosol)
   Genes: HSD17B7
   Evidence: PMID 11969204, 10544267, 12732193, 12829805

18. Methylsterol Monooxygenase, EC 1.14.13.72
   4alpha-methylzymosterol + H+ + NADPH + O2 => 4alpha-hydroxymethyl-5alpha-cholesta-8,24-dien-3beta-ol + H2O + NADP+  (cytosol)
   Genes: MSMO1 or FAXDC2

19. Methylsterol Monooxygenase, EC 1.14.13.72
   4alpha-hydroxymethyl-5alpha-cholesta-8,24-dien-3beta-ol + H+ + NADPH + O2 => 4alpha-formyl-5alpha-cholesta-8,24-dien-3beta-ol + 2 H2O + NADP+  (cytosol)
   Genes: MSMO1 or FAXDC2

20. Methylsterol Monooxygenase, EC 1.14.13.72
   4alpha-formyl-5alpha-cholesta-8,24-dien-3beta-ol + H+ + NADPH + O2 => 4alpha-carboxy-5alpha-cholesta-8,24-dien-3beta-ol + H2O + NADP+  (cytosol)
   Genes: MSMO1 or FAXDC2

21. 3Beta-Hydroxysteroid-4Alpha-Carboxylate 3-Dehydrogenase (Decarboxylating), EC 1.1.1.170
   4alpha-carboxy-5alpha-cholesta-8,24-dien-3beta-ol + NADP+ => 5alpha-cholesta-8,24-dien-3-one + CO2 + H+ + NADPH  (cytosol)
   Genes: ENSMODG00000005941
   Evidence: PMID 14506130

22. 3Beta-Hydroxysteroid 3-Dehydrogenase, EC 1.1.1.270
   5alpha-cholesta-8,24-dien-3-one + H+ + NADPH => NADP+ + zymosterol  (cytosol)
   Genes: HSD17B7
   Evidence: PMID 11969204

23. HMR_1512, EC 5.3.3.5
   zymosterol => 5alpha-cholesta-7,24-dien-3beta-ol  (cytosol)
   Genes: EBP
   Evidence: PMID 10391218, 10391219, 12133002, 2422166, 7946524

24. HMR 1516, EC 1.14.21.6
   5alpha-cholesta-7,24-dien-3beta-ol + H+ + NADPH + O2 => 7-dehydrodesmosterol + 2 H2O + NADP+  (cytosol)
   Genes: SC5D
   Evidence: PMID 12189593, 12812989, 11969204

25. HMR_1496, EC 1.1.1.170
   4alpha-carboxy-4beta-methyl-5alpha-cholesta-8,24-dien-3beta-ol + NAD+ => 3-keto-4-methylzymosterol + CO2 + H+ + NADH  (cytosol)
   Genes: ENSMODG00000005941
   Evidence: PMID 14506130, 10369263, 11969204, 12837764, 7946524

Subsystem: Cholesterol biosynthesis 1 (Bloch pathway)